7,8-dihydroneopterin triphosphate biosynthesis in Microdochium bolleyi

Class: Cofactor biosynthesis. Proteins placed by automatic annotation (unreviewed entries).

Other members. Genes: Micbo1qcDRAFT_146456 (A0A136J8L2)
